Organism: Sequoiadendron giganteum
Source: MapMan bin assignment (PLAZA 5.0)

Genes assigned to this bin (1):
- SEGI_14982

MapMan bin: Lipid metabolism > glycerolipid biosynthesis > cardiolipin > cardiolipin synthase
Identifier: 5.2.8.1
Parent bin: Lipid metabolism > glycerolipid biosynthesis > cardiolipin
